Organism: Megaselia scalaris. Proteins placed by automatic annotation (unreviewed entries).

Sub-pathway: D-glucuronate from myo-inositol
Step 1 of 1: inositol oxygenase (EC 1.13.99.1). Genes: MESCA008760 (T1GY40)
  myo-inositol + O2 = D-glucuronate + H2O + H(+) [RHEA:23696]

Pathway: myo-inositol degradation into D-glucuronate (polyol metabolism) in Megaselia scalaris.
